Organism: Microcella alkaliphila. Proteins placed by automatic annotation (unreviewed entries).

Sub-pathway: N-formimidoyl-L-glutamate from L-histidine
Step 1 of 3: histidine ammonia-lyase (EC 4.3.1.3). Genes: EV140_2190 (A0A4Q7TDI2)
  L-histidine = trans-urocanate + NH4(+) [RHEA:21232]
Step 2 of 3: urocanate hydratase (EC 4.2.1.49). Genes: hutU (EV140_2189, A0A4Q7TFX9)
  4-imidazolone-5-propanoate = trans-urocanate + H2O [RHEA:13101]
Step 3 of 3: imidazolonepropionase (EC 3.5.2.7). Genes: hutI (EV140_2187, A0A4Q7TG78)
  4-imidazolone-5-propanoate + H2O = N-formimidoyl-L-glutamate [RHEA:23660]

Pathway: L-histidine degradation into L-glutamate (amino-acid degradation) in Microcella alkaliphila.
